Carubv10005709m.g targets
Capsella rubella, PlantRegMap

Method: promoter scan with the factor's binding motif, no further support

Genes with the motif in their promoter (259):
Carubv10018723m.g, Carubv10012282m.g, Carubv10024600m.g, Carubv10004793m.g, Carubv10023394m.g, Carubv10027744m.g, Carubv10008656m.g, Carubv10012095m.g, Carubv10009911m.g, Carubv10016110m.g, Carubv10012537m.g, Carubv10025302m.g, Carubv10005035m.g, Carubv10017190m.g, Carubv10015809m.g, Carubv10003794m.g, Carubv10003281m.g, Carubv10003727m.g, Carubv10021360m.g, Carubv10000959m.g, Carubv10027424m.g, Carubv10005543m.g, Carubv10015039m.g, Carubv10021800m.g, Carubv10025402m.g,
Carubv10019032m.g, Carubv10025592m.g, Carubv10016024m.g, Carubv10008815m.g, Carubv10028029m.g, Carubv10016189m.g, Carubv10021026m.g, Carubv10009066m.g, Carubv10001368m.g, Carubv10002779m.g, Carubv10028523m.g, Carubv10019264m.g, Carubv10020662m.g, Carubv10010218m.g, Carubv10014549m.g, Carubv10008018m.g, Carubv10001502m.g, Carubv10028091m.g, Carubv10007755m.g, Carubv10022252m.g, Carubv10022284m.g, Carubv10000208m.g, Carubv10003903m.g, Carubv10000739m.g, Carubv10003746m.g,
Carubv10017494m.g, Carubv10017328m.g, Carubv10026136m.g, Carubv10013841m.g, Carubv10014046m.g, Carubv10023664m.g, Carubv10006019m.g, Carubv10023748m.g, Carubv10008610m.g, Carubv10021499m.g, Carubv10022933m.g, Carubv10017753m.g, Carubv10011256m.g, Carubv10019519m.g, Carubv10003088m.g, Carubv10024209m.g, Carubv10018356m.g, Carubv10015445m.g, Carubv10006327m.g, Carubv10001552m.g, Carubv10021857m.g, Carubv10027625m.g, Carubv10025184m.g, Carubv10007208m.g, Carubv10016324m.g,
Carubv10022924m.g, Carubv10026613m.g, Carubv10027029m.g, Carubv10006036m.g, Carubv10021139m.g, Carubv10019538m.g, Carubv10012284m.g, Carubv10014715m.g, Carubv10000838m.g, Carubv10021585m.g, Carubv10018085m.g, Carubv10024060m.g, Carubv10003113m.g, Carubv10021733m.g, Carubv10020732m.g, Carubv10000264m.g, Carubv10015909m.g, Carubv10003696m.g, Carubv10000436m.g, Carubv10018657m.g, Carubv10000715m.g, Carubv10019243m.g, Carubv10027605m.g, Carubv10013397m.g, Carubv10024473m.g,
Carubv10019804m.g, Carubv10002856m.g, Carubv10026590m.g, Carubv10014739m.g, Carubv10017245m.g, Carubv10022691m.g, Carubv10011371m.g, Carubv10009436m.g, Carubv10005725m.g, Carubv10019952m.g, Carubv10015604m.g, Carubv10010970m.g, Carubv10024256m.g, Carubv10000529m.g, Carubv10016918m.g, Carubv10015471m.g, Carubv10005153m.g, Carubv10007438m.g, Carubv10018562m.g, Carubv10020304m.g, Carubv10002847m.g, Carubv10004786m.g, Carubv10011879m.g, Carubv10002978m.g, Carubv10004375m.g,
Carubv10011397m.g, Carubv10012410m.g, Carubv10019566m.g, Carubv10019419m.g, Carubv10007938m.g, Carubv10003724m.g, Carubv10012177m.g, Carubv10026652m.g, Carubv10002296m.g, Carubv10002303m.g, Carubv10028105m.g, Carubv10013699m.g, Carubv10013948m.g, Carubv10007801m.g, Carubv10023418m.g, Carubv10009105m.g, Carubv10009063m.g, Carubv10005487m.g, Carubv10017974m.g, Carubv10021438m.g, Carubv10007620m.g, Carubv10021033m.g, Carubv10016314m.g, Carubv10016952m.g, Carubv10010570m.g,
Carubv10010991m.g, Carubv10008133m.g, Carubv10020185m.g, Carubv10017378m.g, Carubv10017991m.g, Carubv10028371m.g, Carubv10022898m.g, Carubv10027682m.g, Carubv10001398m.g, Carubv10027663m.g, Carubv10023356m.g, Carubv10022382m.g, Carubv10015142m.g, Carubv10021180m.g, Carubv10028158m.g, Carubv10009889m.g, Carubv10004467m.g, Carubv10011339m.g, Carubv10000556m.g, Carubv10013122m.g, Carubv10015006m.g, Carubv10022171m.g, Carubv10021337m.g, Carubv10028054m.g, Carubv10023609m.g,
Carubv10007573m.g, Carubv10010765m.g, Carubv10011317m.g, Carubv10026711m.g, Carubv10003220m.g, Carubv10011729m.g, Carubv10015718m.g, Carubv10001933m.g, Carubv10016838m.g, Carubv10013474m.g, Carubv10015191m.g, Carubv10026257m.g, Carubv10022476m.g, Carubv10000339m.g, Carubv10002279m.g, Carubv10022077m.g, Carubv10006996m.g, Carubv10018039m.g, Carubv10008575m.g, Carubv10002204m.g, Carubv10024948m.g, Carubv10020853m.g, Carubv10006533m.g, Carubv10027054m.g, Carubv10018566m.g,
Carubv10000512m.g, Carubv10019300m.g, Carubv10006952m.g, Carubv10003602m.g, Carubv10012954m.g, Carubv10025405m.g, Carubv10009478m.g, Carubv10002635m.g, Carubv10006539m.g, Carubv10015221m.g, Carubv10028540m.g, Carubv10010658m.g, Carubv10013550m.g, Carubv10007367m.g, Carubv10009650m.g, Carubv10025662m.g, Carubv10020565m.g, Carubv10003039m.g, Carubv10016419m.g, Carubv10009483m.g, Carubv10022232m.g, Carubv10004878m.g, Carubv10020155m.g, Carubv10014692m.g, Carubv10028350m.g,
Carubv10010494m.g, Carubv10026005m.g, Carubv10025490m.g, Carubv10014745m.g, Carubv10022469m.g, Carubv10005045m.g, Carubv10010913m.g, Carubv10006066m.g, Carubv10017835m.g, Carubv10022211m.g, Carubv10020207m.g, Carubv10001202m.g, Carubv10021830m.g, Carubv10011234m.g, Carubv10028201m.g, Carubv10007352m.g, Carubv10010689m.g, Carubv10012770m.g, Carubv10024636m.g, Carubv10008017m.g, Carubv10008864m.g, Carubv10006947m.g, Carubv10017529m.g, Carubv10011384m.g, Carubv10007297m.g,
Carubv10010043m.g, Carubv10025499m.g, Carubv10026579m.g, Carubv10027479m.g, Carubv10022147m.g, Carubv10008630m.g, Carubv10000609m.g, Carubv10018312m.g, Carubv10027780m.g
